Organism: Magnolia biondii
Source: MapMan bin assignment (PLAZA 5.0)

Genes assigned to this bin (2):
- MBI02_g23462_MAGBIO
- MBI02_g12272_MAGBIO

MapMan bin: Photosynthesis > photophosphorylation > chlororespiration > NADH dehydrogenase-like (NDH) complex > subcomplex B > component PnsB4/NDF6
Identifier: 1.1.8.1.3.4
Parent bin: Photosynthesis > photophosphorylation > chlororespiration > NADH dehydrogenase-like (NDH) complex > subcomplex B
